Organism: Aquilegia coerulea
Source: AcoeruleaCyc enzyme list, placed on PMN pathways by enzyme name (computationally predicted pathway/genome database)

Reaction steps:
1. umbelliferone + prenyl diphosphate => demethylsuberosin + diphosphate (EC 2.5.1.-)
   no enzyme is linked to this step in the database
   follows step 5
2. demethylsuberosin + dioxygen + NADPH => (+)-marmesin + NADP+ + H2O (EC 1.14.14.66)
   no enzyme is linked to this step in the database
3. (+)-marmesin + NADPH + dioxygen => psoralen + NADP+ + acetone + H2O (EC 1.14.14.141)
   enzyme: psoralen synthase, encoded by Aqcoe1G213100, Aqcoe3G139100, Aqcoe4G230500, Aqcoe4G254400, Aqcoe3G139500, Aqcoe3G134100, Aqcoe3G139700, Aqcoe4G229900, Aqcoe4G254600, Aqcoe3G090200, Aqcoe3G139000, Aqcoe7G243900
4. psoralen + NADPH + H2O => bergaptol + NADP+
   no enzyme is linked to this step in the database
5. bergaptol + S-adenosyl-L-methionine => bergapten + S-adenosyl-L-homocysteine (EC 2.1.1.69)
   no enzyme is linked to this step in the database

Genes (12): Aqcoe1G213100, Aqcoe3G139100, Aqcoe4G230500, Aqcoe4G254400, Aqcoe3G139500, Aqcoe3G134100, Aqcoe3G139700, Aqcoe4G229900, Aqcoe4G254600, Aqcoe3G090200, Aqcoe3G139000, Aqcoe7G243900

This is the pathway linear furanocoumarin biosynthesis

Identifier: PWY-5365
Pathway class: Coumarins Biosynthesis
Expected taxonomic range: Magnoliophyta
Evidence in the reference record: computational

Summary (from the reference record of this pathway):
Linear furanocoumarin biosynthesis is stimulated by fungal elicitors [PMID 6682038, 8062387] and stresses, such as wounding or acid fog, and serve to reinforce the cell wall. Biosynthesis of bergapten is the last fully elucidated step in this biosynthetic pathway. Further hydoxylated and methyl ester forms are known to be produced through a series of as yet unidentified reactions.
